EMBL GEMs Bradyrhizobium erythrophlei GAS138: Purine and Pyrimidine Biosynthesis
Organism: Bradyrhizobium erythrophlei GAS138
21 reactions and 22 genes.
The model file names no subsystems; reactions are grouped by the subsystem or pathway that their identifiers have in BiGG, VMH, KEGG or MetaCyc, so a group may be only a fragment of its pathway.

- L-Aspartate + GTP + IMP -> N6-(1,2-Dicarboxyethyl)-AMP + GDP + 2 H+ + Phosphate in the cytosol. Adenylosuccinate synthase (EC 6.3.4.4), encoded by WP_079600516.1.
- N6-(1,2-Dicarboxyethyl)-AMP <-> AMP + Fumarate in the cytosol. Adenylsuccinate lyase (EC 4.3.2.2), encoded by WP_079604142.1.
- (S)-2-[5-Amino-1-(5-phospho-D-ribosyl)imidazole-4-carboxamido]succinate <-> 5-Amino-1-(5-Phospho-D-ribosyl)imidazole-4-carboxamide + Fumarate in the cytosol. Adenylosuccinate lyase (EC 4.3.2.2), encoded by WP_079604142.1.
- 10-Formyltetrahydrofolate + 5-Amino-1-(5-Phospho-D-ribosyl)imidazole-4-carboxamide <-> 5-Formamido-1-(5-phospho-D-ribosyl)imidazole-4-carboxamide + 5,6,7,8-Tetrahydrofolate in the cytosol. Phosphoribosylaminoimidazolecarboxamide formyltransferase (EC 2.1.2.3), encoded by WP_079606670.1.
- H2O + IMP <-> 5-Formamido-1-(5-phospho-D-ribosyl)imidazole-4-carboxamide in the cytosol. IMP cyclohydrolase (EC 3.5.4.10), encoded by WP_079606670.1.
- 10-Formyltetrahydrofolate + N1-(5-Phospho-D-ribosyl)glycinamide <-> N2-Formyl-N1-(5-phospho-D-ribosyl)glycinamide + H+ + 5,6,7,8-Tetrahydrofolate in the cytosol. Phosphoribosylglycinamide formyltransferase (EC 2.1.2.2), encoded by WP_079602356.1.
- ATP + N2-Formyl-N1-(5-phospho-D-ribosyl)glycinamide + L-Glutamine + H2O -> ADP + 2-(Formamido)-N1-(5-phospho-D-ribosyl)acetamidine + L-Glutamate + H+ + Phosphate in the cytosol. Phosphoribosylformylglycinamidine synthase (EC 6.3.5.3), encoded by WP_079604160.1 or WP_079604167.1 or (WP_079604160.1 and WP_079604167.1).
- ATP + 2-(Formamido)-N1-(5-phospho-D-ribosyl)acetamidine -> ADP + 5-amino-1-(5-phospho-D-ribosyl)imidazole + 2 H+ + Phosphate in the cytosol. Phosphoribosylaminoimidazole synthase (EC 6.3.3.1), encoded by WP_079602355.1.
- L-Aspartate + Carbamoyl phosphate -> N-Carbamoyl-L-aspartate + H+ + Phosphate in the cytosol. Aspartate carbamoyltransferase (EC 2.1.3.2), encoded by WP_079599594.1 or WP_079603566.1.
- (S)-Dihydroorotate + H2O <-> N-Carbamoyl-L-aspartate + H+ in the cytosol. Dihydroorotase (EC 3.5.2.3), encoded by WP_079599594.1 or WP_079600712.1 or WP_079603567.1.
- ATP + L-Glutamine + H2O + UTP -> ADP + CTP + L-Glutamate + 2 H+ + Phosphate in the cytosol. CTP synthase (glutamine) (EC 6.3.4.2), encoded by WP_079603362.1.
- (S)-Dihydroorotate + Ubiquinone-8 -> Orotate + Ubiquinol-8 in the cytosol. Dihydoorotic acid dehydrogenase (quinone8), encoded by WP_079607225.1.
- Orotidine 5'-phosphate + Diphosphate <-> Orotate + 5-Phospho-alpha-D-ribose 1-diphosphate in the cytosol. Orotate phosphoribosyltransferase (EC 2.4.2.10), encoded by WP_079607787.1.
- L-Glutamine + H2O + 5-Phospho-alpha-D-ribose 1-diphosphate -> L-Glutamate + Diphosphate + 5-Phospho-beta-D-ribosylamine in the cytosol. Glutamine phosphoribosyldiphosphate amidotransferase (EC 2.4.2.14), encoded by WP_079607303.1.
- ATP + Glycine + 5-Phospho-beta-D-ribosylamine <-> ADP + N1-(5-Phospho-D-ribosyl)glycinamide + H+ + Phosphate in the cytosol. Phosphoribosylglycinamide synthase (EC 6.3.4.13), encoded by WP_079602355.1 or WP_079605163.1.
- (S)-Dihydroorotate + Menaquinone 8 -> Menaquinol 8 + Orotate in the cytosol. Dihydroorotic acid (menaquinone-8), encoded by WP_079607225.1.
- H2O + IMP + NAD+ -> H+ + NADH + Xanthosine 5'-phosphate in the cytosol. IMP dehydrogenase (EC 1.1.1.205), encoded by WP_079601644.1 or WP_079602177.1.
- ATP + Ammonium + Xanthosine 5'-phosphate -> AMP + GMP + 2 H+ + Diphosphate in the cytosol. GMP synthase (EC 6.3.5.2), encoded by WP_079607290.1.
- ATP + L-Glutamine + H2O + Xanthosine 5'-phosphate -> AMP + L-Glutamate + GMP + 2 H+ + Diphosphate in the cytosol. GMP synthase (EC 6.3.5.2), encoded by WP_079607290.1.
- H+ + Orotidine 5'-phosphate -> CO2 + UMP in the cytosol. Orotidine-5'-phosphate decarboxylase (EC 4.1.1.23), encoded by WP_079606545.1.
- 5-amino-1-(5-phospho-D-ribosyl)imidazole-4-carboxylate + L-Aspartate + ATP -> (S)-2-[5-Amino-1-(5-phospho-D-ribosyl)imidazole-4-carboxamido]succinate + ADP + H+ + Phosphate in the cytosol. Phosphoribosylaminoimidazolesuccinocarboxamide synthase (EC 6.3.2.6), encoded by WP_024512846.1 or WP_079606438.1.